# Photosynthesis > calvin cycle > fructose 1,6-bisphosphate aldolase

Organism: Chondrus crispus
Source: MapMan bin assignment (Mercator4 X4, Ensembl Plants 39)

Genes assigned to this bin (1):
- CHC_T00008586001 (fructose-1,6-biphosphate aldolase)

Identifier: 1.2.5
Parent bin: Photosynthesis > calvin cycle
